Proline biosynthesis I

Organism: Dioscorea rotundata
Source: Plant Reactome R-DRO-1119631; GO: L-proline biosynthetic process (GO:0055129)

Inferred computationally, by protein orthology, from the curated rice pathway; names of forms and residue numbers follow that pathway's proteins.

Parent pathway: Amino acid biosynthesis

Steps, following the curated links (steps without a link are placed after those that make their inputs):

Step 1: glutamate 5-kinase
Equation: L-Glu + ATP → L-glutamate-5-phosphate + ADP
Takes place in: cytosol
Enzyme or catalyst: LOC120261312, glutamate 5-kinase activity (EC 2.7.2.11)
Where:
  L-Glu = L-glutamate(1-)
  L-glutamate-5-phosphate = L-gamma-glutamyl phosphate
Follows, from another pathway: Glutaminase (in Citrulline biosynthesis)
Leads to: step 2

Step 2: glutamate-5-semialdehyde dehydrogenase
Equation: L-glutamate-5-phosphate + NADPH + H+ → L-Glu5S + Pi + NADP+
Takes place in: cytosol
Enzyme or catalyst: LOC120261312, glutamate-5-semialdehyde dehydrogenase (NADP+) activity (EC 1.2.1.41)
Where:
  L-Glu5S = L-glutamic 5-semialdehyde zwitterion
Leads on, in another pathway, to: ornithine aminotransferase (in Proline biosynthesis V (from arginine)); ornithine aminotransferase (L-glutamate-5-semialdehyde to L-ornithine) (in Citrulline biosynthesis)

Step 3: pyrroline-5-carboxylate reductase
Equation: 1PYR-5COOH + NAD(P)H + H+ → L-Pro + NAD(P)+
Takes place in: cytosol
Enzyme or catalyst: LOC120265606, pyrroline-5-carboxylate reductase activity (EC 1.5.1.2)
Where:
  1PYR-5COOH = (S)-1-pyrroline-5-carboxylate
  NAD(P)H = any of NADH, NADPH
  L-Pro = L-proline zwitterion
  NAD(P)+ = any of NAD+, NADP+

Genes (2): LOC120261312, LOC120265606